Organism: Steroidobacter denitrificans. Proteins placed by automatic annotation (unreviewed entries).

Sub-pathway: CDP-diacylglycerol from sn-glycerol 3-phosphate
Step 1 of 3: glycerol-3-phosphate 1-O-acyltransferase (EC 2.3.1.15). Genes: plsB (ACG33_12220, A0A127FDN1)
  sn-glycerol 3-phosphate + an acyl-CoA = a 1-acyl-sn-glycero-3-phosphate + CoA [RHEA:15325]
Step 3 of 3: phosphatidate cytidylyltransferase (EC 2.7.7.41). Genes: ACG33_09655 (A0A127FAB3)
  a 1,2-diacyl-sn-glycero-3-phosphate + CTP + H(+) = a CDP-1,2-diacyl-sn-glycerol + diphosphate [RHEA:16229]

Pathway: CDP-diacylglycerol biosynthesis (phospholipid metabolism) in Steroidobacter denitrificans.
